Organism: Streptomyces benahoarensis. Proteins placed by automatic annotation (unreviewed entries).

Sub-pathway: IMP from 5-formamido-1-(5-phospho-D-ribosyl)imidazole-4-carboxamide
Step 1 of 1: IMP cyclohydrolase (EC 3.5.4.10); phosphoribosylaminoimidazolecarboxamide formyltransferase (EC 2.1.2.3). Genes: purH (FNZ23_13535, A0A553ZH17)
  IMP + H2O = 5-formamido-1-(5-phospho-D-ribosyl)imidazole-4-carboxamide [RHEA:18445]
  (6R)-10-formyltetrahydrofolate + 5-amino-1-(5-phospho-beta-D-ribosyl)imidazole-4-carboxamide = 5-formamido-1-(5-phospho-D-ribosyl)imidazole-4-carboxamide + (6S)-5,6,7,8-tetrahydrofolate [RHEA:22192]

Sub-pathway: N(1)-(5-phospho-D-ribosyl)glycinamide from 5-phospho-alpha-D-ribose 1-diphosphate
Step 1 of 2: amidophosphoribosyltransferase (EC 2.4.2.14). Genes: purF (FNZ23_08845, A0A553ZMD3)
  5-phospho-beta-D-ribosylamine + L-glutamate + diphosphate = 5-phospho-alpha-D-ribose 1-diphosphate + L-glutamine + H2O [RHEA:14905]
Step 2 of 2: phosphoribosylamine--glycine ligase (EC 6.3.4.13). Genes: purD (FNZ23_25050, A0A553YT23)
  5-phospho-beta-D-ribosylamine + glycine + ATP = N(1)-(5-phospho-beta-D-ribosyl)glycinamide + ADP + phosphate + H(+) [RHEA:17453]

Sub-pathway: N(2)-formyl-N(1)-(5-phospho-D-ribosyl)glycinamide from N(1)-(5-phospho-D-ribosyl)glycinamide (10-formyl THF route)
Step 1 of 1: phosphoribosylglycinamide formyltransferase 1 (EC 2.1.2.2). Genes: purN (FNZ23_13540, A0A553ZH91)
  N(1)-(5-phospho-beta-D-ribosyl)glycinamide + (6R)-10-formyltetrahydrofolate = N(2)-formyl-N(1)-(5-phospho-beta-D-ribosyl)glycinamide + (6S)-5,6,7,8-tetrahydrofolate + H(+) [RHEA:15053]

Sub-pathway: 5-amino-1-(5-phospho-D-ribosyl)imidazole from N(2)-formyl-N(1)-(5-phospho-D-ribosyl)glycinamide
Step 1 of 2: phosphoribosylformylglycinamidine synthase (EC 6.3.5.3). Genes: purS (FNZ23_08820, A0A553ZMC7), purL (FNZ23_08830, A0A553ZMD7)
  N(2)-formyl-N(1)-(5-phospho-beta-D-ribosyl)glycinamide + L-glutamine + ATP + H2O = 2-formamido-N(1)-(5-O-phospho-beta-D-ribosyl)acetamidine + L-glutamate + ADP + phosphate + H(+) [RHEA:17129]
Step 1 of 2: phosphoribosylformylglycinamidine synthase (EC 6.3.5.3); glutaminase (EC 3.5.1.2). Genes: purQ (FNZ23_08825, A0A553ZMH5)
  N(2)-formyl-N(1)-(5-phospho-beta-D-ribosyl)glycinamide + L-glutamine + ATP + H2O = 2-formamido-N(1)-(5-O-phospho-beta-D-ribosyl)acetamidine + L-glutamate + ADP + phosphate + H(+) [RHEA:17129]
  L-glutamine + H2O = L-glutamate + NH4(+) [RHEA:15889]
Step 2 of 2: phosphoribosylformylglycinamidine cyclo-ligase (EC 6.3.3.1). Genes: purM (FNZ23_08850, A0A553ZMN0)
  2-formamido-N(1)-(5-O-phospho-beta-D-ribosyl)acetamidine + ATP = 5-amino-1-(5-phospho-beta-D-ribosyl)imidazole + ADP + phosphate + H(+) [RHEA:23032]

Sub-pathway: 5-amino-1-(5-phospho-D-ribosyl)imidazole-4-carboxylate from 5-amino-1-(5-phospho-D-ribosyl)imidazole (N5-CAIR route)
Step 1 of 2: 5-(carboxyamino)imidazole ribonucleotide synthase (EC 6.3.4.18). Genes: purK (FNZ23_12240, A0A553ZJF9)
  5-amino-1-(5-phospho-beta-D-ribosyl)imidazole + hydrogencarbonate + ATP = 5-carboxyamino-1-(5-phospho-D-ribosyl)imidazole + ADP + phosphate + 2 H(+) [RHEA:19317]
Step 2 of 2: 5-(carboxyamino)imidazole ribonucleotide mutase (EC 5.4.99.18). Genes: purE (FNZ23_12235, A0A553ZJN4)
  5-carboxyamino-1-(5-phospho-D-ribosyl)imidazole + H(+) = 5-amino-1-(5-phospho-D-ribosyl)imidazole-4-carboxylate [RHEA:13193]

Sub-pathway: 5-amino-1-(5-phospho-D-ribosyl)imidazole-4-carboxamide from 5-amino-1-(5-phospho-D-ribosyl)imidazole-4-carboxylate
Step 1 of 2: phosphoribosylaminoimidazolesuccinocarboxamide synthase (EC 6.3.2.6). Genes: purC (FNZ23_08795, A0A553ZMG0)
  5-amino-1-(5-phospho-D-ribosyl)imidazole-4-carboxylate + L-aspartate + ATP = (2S)-2-[5-amino-1-(5-phospho-beta-D-ribosyl)imidazole-4-carboxamido]succinate + ADP + phosphate + 2 H(+) [RHEA:22628]
Step 2 of 2: adenylosuccinate lyase (EC 4.3.2.2). Genes: FNZ23_06505 (A0A553ZNN7)
  N(6)-(1,2-dicarboxyethyl)-AMP = fumarate + AMP [RHEA:16853]
  (2S)-2-[5-amino-1-(5-phospho-beta-D-ribosyl)imidazole-4-carboxamido]succinate = 5-amino-1-(5-phospho-beta-D-ribosyl)imidazole-4-carboxamide + fumarate [RHEA:23920]

Sub-pathway: formate from 10-formyl-5,6,7,8-tetrahydrofolate
Step 1 of 1: formyltetrahydrofolate deformylase (EC 3.5.1.10). Genes: purU (FNZ23_27905, A0A553XZ34)
  (6R)-10-formyltetrahydrofolate + H2O = (6S)-5,6,7,8-tetrahydrofolate + formate + H(+) [RHEA:19833]

Pathway: IMP biosynthesis via de novo pathway (purine metabolism) in Streptomyces benahoarensis.
